Organism: Solanum tuberosum
Source: MapMan bin assignment (Mercator4 v7, UniTato)

Genes assigned to this bin (1):
- Soltu.DM.02G001130

MapMan bin: Photosynthesis > photophosphorylation > cytochrome b6/f complex > assembly > CCB cytochrome b6 maturation system (system IV) > assembly factor *(CCB1)
Identifier: 1.1.2.9.1.1
Parent bin: Photosynthesis > photophosphorylation > cytochrome b6/f complex > assembly > CCB cytochrome b6 maturation system (system IV)
